Organism: Medicago truncatula
Source: MapMan bin assignment (PLAZA 5.0)

Genes assigned to this bin (1):
- Medtr4g032805

MapMan bin: Photosynthesis > photophosphorylation > chlororespiration > NADH dehydrogenase-like (NDH) complex > electron donor-binding subcomplex E > component NdhT
Identifier: 1.1.8.1.5.2
Parent bin: Photosynthesis > photophosphorylation > chlororespiration > NADH dehydrogenase-like (NDH) complex > electron donor-binding subcomplex E
